Methionine biosynthesis in Aquibium microcysteis NIBR3

Genome GCF_014495845.1 (Alphaproteobacteria); 8 of 10 orthologous groups present.

- ThrA, Homoserine dehydrogenase (COG0460; EC 1.1.1.3): IAI54_RS03175 (WP_187970979.1, 437 aa)
- MetC, Cystathionine gamma-synthase (COG0626; EC 2.5.1.48): IAI54_RS00140 (WP_187970451.1, 391 aa), IAI54_RS09295 (WP_187972074.1, 369 aa), IAI54_RS14785 (WP_187967932.1, 395 aa)
- MET2, Homoserine O-acetyltransferase (COG2021; EC 2.3.1.31): IAI54_RS22300 (WP_187969266.1, 391 aa)
- MET17, O-acetylhomoserine sulfhydrylase (COG2873; EC 2.5.1.49): IAI54_RS00620 (WP_187970540.1, 427 aa)
- MetE, Methionine synthase II (cobalamin-independent) (COG0620; EC 2.1.1.14): IAI54_RS20655 (WP_187968979.1, 377 aa), IAI54_RS25250 (WP_187969804.1, 345 aa)
- MetH1, Methionine synthase I (cobalamin-dependent), methyltransferase domain (COG0646; EC 2.1.1.13): IAI54_RS05265 (WP_187971353.1, 339 aa), IAI54_RS15655 (WP_187968086.1, 1262 aa)
- MetH2, Methionine synthase I, cobalamin-binding domain (COG1410; EC 2.1.1.13): IAI54_RS05155 (WP_187971332.1, 322 aa), IAI54_RS15655 (WP_187968086.1, 1262 aa)
- MetK, S-adenosylmethionine synthetase (COG0192; EC 2.5.1.6): IAI54_RS23785 (WP_187969533.1, 433 aa)
Not found in this genome: MetA (COG1897), MetK2 (COG1812)
